Carbohydrate metabolism > sucrose metabolism > biosynthesis > cytosolic phosphoglucomutase
Arabidopsis thaliana, MapMan bin assignment (MapMan store resource 532)

Identifier: 3.1.2.5
Parent bin: Carbohydrate metabolism > sucrose metabolism > biosynthesis

Genes assigned to this bin (2):
- PGM2 (Phosphoglucomutase/phosphomannomutase family protein)
- PGM3 (Phosphoglucomutase/phosphomannomutase family protein)
